Galactose metabolism in Streptococcus symci

Class: Carbohydrate metabolism. Proteins placed by automatic annotation (unreviewed entries).

Member: galactokinase (EC 2.7.1.6). Genes: galK (FJN11_10230, A0A501P731)
  alpha-D-galactose + ATP = alpha-D-galactose 1-phosphate + ADP + H(+) [RHEA:13553]
Member: UDP-glucose--hexose-1-phosphate uridylyltransferase (EC 2.7.7.12). Genes: galT (FJN11_10235, A0A501P7A6)
  alpha-D-galactose 1-phosphate + UDP-alpha-D-glucose = alpha-D-glucose 1-phosphate + UDP-alpha-D-galactose [RHEA:13989]
Member: UDP-glucose 4-epimerase (EC 5.1.3.2). Genes: galE (FJN11_06335, A0A501PAX1)
  UDP-alpha-D-glucose = UDP-alpha-D-galactose [RHEA:22168]
